MapMan bin: Protein translocation > mitochondrion > outer mitochondrion membrane SAM insertion system
Species: Secale cereale
Database: MapMan bin assignment (PLAZA 5.0)
Identifier: 23.2.2
Parent bin: Protein translocation > mitochondrion
Child terms with annotated genes: Protein translocation > mitochondrion > outer mitochondrion membrane SAM insertion system > component SAM/Tob55 (6); Protein translocation > mitochondrion > outer mitochondrion membrane SAM insertion system > component Metaxin (1)

Protein translocation > mitochondrion > outer mitochondrion membrane SAM insertion system > component SAM/Tob55 (6):
GWHGASIY000032, GWHGASIY003853, GWHGASIY003857, GWHGASIY006442, GWHGASIY025552, GWHGASIY025558

Protein translocation > mitochondrion > outer mitochondrion membrane SAM insertion system > component Metaxin (1):
GWHGASIY021537
